Receptor: SSTR3
Organism: Pan troglodytes

Ligands in cell-cell communication lists:
- CORT: listed by ConnectomeDB2025; inferred from the human pair; PMID 9125122, 9650799
- SST: listed by ConnectomeDB2025; inferred from the human pair; PMID 1337145, 7988476, 8097479